Organism: Aquilegia oxysepala
Source: MapMan bin assignment (PLAZA 5.0)

Genes assigned to this bin (1):
- Aqoxy3G02702

MapMan bin: RNA biosynthesis > organelle machinery > RNA polymerase activities > plastid-encoded RNA polymerase (PEP) complex > essential co-factor components > component PAP9/FSD2
Identifier: 15.6.1.2.2.9
Parent bin: RNA biosynthesis > organelle machinery > RNA polymerase activities > plastid-encoded RNA polymerase (PEP) complex > essential co-factor components
